# Vancomycin resistance - Methylomonas paludis
KEGG pathway mpad01502
Organism: Methylomonas paludis (Prokaryotes > Bacteria > other Gammaproteobacteria > Methylomonas)
Derived from the reference map by orthology, which does not show that the pathway is active here.
Class: Human Diseases > Drug resistance: antimicrobial

[Genes]
- KEF85_03395: M15 family metallopeptidase [K08641; EC 3.4.13.22]
- KEF85_00620: D-alanine--D-alanine ligase [K01921; EC 6.3.2.4]
- alr (KEF85_03810): alanine racemase [K01775; EC 5.1.1.1]
- KEF85_00585: UDP-N-acetylmuramoyl-tripeptide--D-alanyl-D-alanine ligase [K01929; EC 6.3.2.10]
- mraY (KEF85_00590): phospho-N-acetylmuramoyl-pentapeptide-transferase [K01000; EC 2.7.8.13]
- murG (KEF85_00605): undecaprenyldiphospho-muramoylpentapeptide beta-N-acetylglucosaminyltransferase [K02563; EC 2.4.1.227]
